DNA replication in Vespertiliibacter pulmonis

Class: Genetic information processing. Proteins placed by automatic annotation (unreviewed entries).

Other members. Genes: EDC46_1688 (A0A3N4VGC0)
